Quorum sensing - Butyrivibrio fibrisolvens
KEGG pathway bfi02024
Organism: Butyrivibrio fibrisolvens (Prokaryotes > Bacteria > Clostridia > Butyrivibrio)
Genes are placed on KEGG's reference pathway by orthology. The organism may not use every step.
Class: Cellular Processes > Cellular community - prokaryotes

Interactions and regulation (reference wiring, genes placed by orthology)
* Key: -> activation, -| inhibition, => induced expression, =| repressed expression, --- binding, -+- dissociation, ..> indirect effect, -/- lost interaction, ... state change.
* CIY_04730 [luxS] is linked to R-THMF (relation type not given)

Genes
* CIY_04730: LuxS protein involved in autoinducer AI2 synthesis [K07173; EC 4.4.1.21]
* CIY_15100: anthranilate synthase, component I [K01657; EC 4.1.3.27]
* CIY_15110: anthranilate synthase, component II [K01658; EC 4.1.3.27]
* CIY_16010: 3-deoxy-D-arabinoheptulosonate-7-phosphate synthase [K01626; EC 2.5.1.54]
* CIY_03920: amino acid/amide ABC transporter substrate-binding protein, HAAT family (TC 3.A.1.4.-) [K01999]
* CIY_03910: amino acid/amide ABC transporter membrane protein 1, HAAT family (TC 3.A.1.4.-) [K01997]
* CIY_03900: amino acid/amide ABC transporter membrane protein 2, HAAT family (TC 3.A.1.4.-) [K01998]
* CIY_03890: amino acid/amide ABC transporter ATP-binding protein 1, HAAT family (TC 3.A.1.4.-) [K01995]
* CIY_03880: amino acid/amide ABC transporter ATP-binding protein 2, HAAT family (TC 3.A.1.4.-) [K01996]
* CIY_04650: Long-chain acyl-CoA synthetases (AMP-forming) [K01897; EC 6.2.1.3]
* CIY_08980: riboflavin biosynthesis protein RibD [K11752; EC 3.5.4.26, 1.1.1.193]
* CIY_30720: ABC-type oligopeptide transport system, periplasmic component [K15580]
* CIY_30700: oligopeptide/dipeptide ABC transporter, ATP-binding protein, C-terminal domain [K15583]
* CIY_30710: oligopeptide/dipeptide ABC transporter, ATP-binding protein, C-terminal domain [K10823]
* CIY_07080: ABC-type dipeptide transport system, periplasmic component [K02035]
* CIY_20440: ABC-type dipeptide transport system, periplasmic component [K02035]
* CIY_20430: ABC-type dipeptide/oligopeptide/nickel transport systems, permease components [K02033]
* CIY_07070: ABC-type dipeptide/oligopeptide/nickel transport systems, permease components [K02034]
* CIY_20400: ABC-type dipeptide/oligopeptide/nickel transport systems, permease components [K02034]
* CIY_20390: oligopeptide/dipeptide ABC transporter, ATP-binding protein, C-terminal domain [K02031]
* CIY_20380: oligopeptide/dipeptide ABC transporter, ATP-binding protein, C-terminal domain [K02032]
* CIY_30510: Preprotein translocase subunit YidC [K03217]
* CIY_07410: protein translocase subunit secF/protein translocase subunit secD [K12257]
* CIY_05370: preprotein translocase, SecE subunit, bacterial [K03073]
* CIY_17390: protein translocase, SecG subunit [K03075]
* CIY_02900: protein translocase subunit secY/sec61 alpha [K03076]
* CIY_17360: protein translocase subunit yajC [K03210]
* CIY_12970: Preprotein translocase subunit SecA (ATPase, RNA helicase) [K03070; EC 7.4.2.8]
* CIY_29240: protein translocase subunit secA [K03070; EC 7.4.2.8]
* CIY_20510: signal recognition particle-docking protein FtsY [K03110]
* CIY_20480: signal recognition particle protein [K03106; EC 3.6.5.4]
